AMP biosynthesis via de novo pathway in Nostocoides australiense Ben110

Class: Purine metabolism. Proteins placed by automatic annotation (unreviewed entries).

Sub-pathway: AMP from IMP
Step 1 of 2: adenylosuccinate synthase (EC 6.3.4.4). Genes: purA (BN11_1780005, W6JVE4)
  IMP + L-aspartate + GTP = N(6)-(1,2-dicarboxyethyl)-AMP + GDP + phosphate + 2 H(+) [RHEA:15753]
Step 2 of 2: adenylosuccinate lyase (EC 4.3.2.2). Genes: purB (BN11_320008, W6JW23)
  (2S)-2-[5-amino-1-(5-phospho-beta-D-ribosyl)imidazole-4-carboxamido]succinate = 5-amino-1-(5-phospho-beta-D-ribosyl)imidazole-4-carboxamide + fumarate [RHEA:23920]
  N(6)-(1,2-dicarboxyethyl)-AMP = fumarate + AMP [RHEA:16853]
